Galactose metabolism in Nocardiopsis aegyptia

Class: Carbohydrate metabolism. Proteins placed by automatic annotation (unreviewed entries).

Member: UDP-glucose--hexose-1-phosphate uridylyltransferase (EC 2.7.7.12). Genes: HNR10_002521 (A0A7Z0EM40)
  alpha-D-galactose 1-phosphate + UDP-alpha-D-glucose = alpha-D-glucose 1-phosphate + UDP-alpha-D-galactose [RHEA:13989]
Member: UDP-glucose 4-epimerase (EC 5.1.3.2). Genes: HNR10_004593 (A0A7Z0ER18), HNR10_004101 (A0A7Z0ERX1)
  UDP-alpha-D-glucose = UDP-alpha-D-galactose [RHEA:22168]
